# Chronic Brain Injury

Organism: Mus musculus
Source: Rat Genome Database disease ontology annotations
Evidence codes: ISO sequence orthology

Conditions characterized by persistent brain damage or dysfunction as sequelae of cranial trauma. This disorder may result from DIFFUSE AXONAL INJURY; INTRACRANIAL HEMORRHAGES; BRAIN EDEMA; and other conditions. Clinical features may include DEMENTIA; focal neurologic deficits; PERSISTENT VEGETATIVE STATE; AKINETIC MUTISM; or COMA.

Genes annotated directly (2):
- Apoe (apolipoprotein E): susceptibility, ISO PMID:9214529
- Tardbp (TAR DNA binding protein): ISO PMID:20720505

Identifier: DOID:9005179
Synonyms: Chronic Brain Injuries
Parent terms: is a Brain Injuries; is a Chronic Brain Damage
